EMBL GEMs Mycobacterium fortuitum CT6: Other Amino Acid Metabolism
Organism: Mycobacterium fortuitum CT6
3 reactions and 5 genes.
The model file names no subsystems; reactions are grouped by the subsystem or pathway that their identifiers have in BiGG, VMH, KEGG or MetaCyc, so a group may be only a fragment of its pathway.

- H2O + Acetamide => Acetate + Ammonium in the cytosol. Amidase (EC 3.5.1.4), encoded by WP_054601488.1 or WP_054602676.1.
- Choline + NAD+ => Betaine aldehyde + H+ + NADH in the cytosol. Choline dehydrogenase (EC 1.1.1.1), encoded by WP_054600764.1 or WP_054602333.1 or WP_054604041.1.
- H+ + Ammonium hydroxide <=> H2O + Ammonium in the cytosol. NH4OH dissociation, no gene assigned.